A KEGG organism pathway
Organism: Montipora foliosa (Eukaryotes > Animals > other Eumetazoa > Cnidarians)
The steps and any description are KEGG's general ones. This genome's genes are matched to them by orthology.
Only part of this genome's gene assignments is listed here.

[Interactions and regulation (reference wiring, genes placed by orthology)]
Key: -> activation, -| inhibition, => induced expression, =| repressed expression, --- binding, -+- dissociation, ..> indirect effect, -/- lost interaction, ... state change.
138003402 [PABPC]/138003403 [PABPC] --- 137969564 [TOB]
138003402 [PABPC]/138003403 [PABPC] -> 138000432 [PAN3] (binding/association)
138003402 [PABPC]/138003403 [PABPC] -> 138000154 [CNOT7_8]

[Genes]
138004222: 6-phosphofructokinase 1 [K00850; EC 2.7.1.11]
137979322: polyribonucleotide nucleotidyltransferase [K00962; EC 2.7.7.8]
137988370: LOW QUALITY PROTEIN: poly(A)-specific ribonuclease PNLDC1-like [K01148; EC 3.1.13.4]
137997849: enolase 1/2/3 [K01689; EC 4.2.1.11]
137970111: uncharacterized protein [K03654; EC 5.6.2.4]
137999509: exosome complex component RRP45 [K03678]
137993093: exosome complex component RRP4 [K03679]
138006383: molecular chaperone DnaK [K04043]
138012504: chaperonin GroEL [K04077; EC 5.6.1.7]
138006342: CCR4-NOT transcription complex subunit 4 [K10643; EC 2.3.2.27]
138013147: exosome complex component RRP41 [K11600]
138000432: PAB-dependent poly(A)-specific ribonuclease subunit 3 [K12572]
138000154: CCR4-NOT transcription complex subunit 7/8 [K12581]
138003244: m7GpppX diphosphatase [K12584; EC 3.6.1.59]
138000574: exosome complex exonuclease DIS3/RRP44 [K12585; EC 3.1.13.-]
137999689: exosome complex component RRP43 [K12586]
138003632: exosome complex component MTR3 [K12587]
137996867: exosome complex component RRP42 [K12589]
137980506: exosome complex component RRP46 [K12590]
137997412: exosome complex exonuclease RRP6 [K12591; EC 3.1.13.-]
137979775: exosome complex protein LRP1 [K12592]
137994419: M-phase phosphoprotein 6, animal type [K12593]
138006020: protein AIR1/2 [K12597]
137973931: exosome RNA helicase MTR4-like [K12598; EC 5.6.2.6]
137993409: antiviral helicase SKI2 [K12599; EC 5.6.2.6]
137992407: superkiller protein 3 [K12600]
138008420: WD repeat-containing protein 61 [K12602]
138009883: CCR4-NOT transcription complex subunit 1 [K12604]
138007408: CCR4-NOT transcription complex subunit 2 [K12605]
137980459: CCR4-NOT transcription complex subunit 9 [K12606]
137992714: CCR4-NOT transcription complex subunit 10 [K12607]
138010413: mRNA-decapping enzyme 1B [K12611; EC 3.-.-.-]
137992825: mRNA-decapping enzyme subunit 2 [K12613; EC 3.6.1.62]
137983761: ATP-dependent RNA helicase DDX6/DHH1 [K12614; EC 5.6.2.7]
137996117: enhancer of mRNA-decapping protein 4 [K12616]
138008403: DNA topoisomerase 2-associated protein PAT1 [K12617]
137997398: 5'-3' exoribonuclease 1 [K12618; EC 3.1.13.-]
137985579: 5'-3' exoribonuclease 2 [K12619; EC 3.1.13.-]
137982195: U6 snRNA-associated Sm-like protein LSm1 [K12620]
137993198: U6 snRNA-associated Sm-like protein LSm2 [K12621]
138010783: U6 snRNA-associated Sm-like protein LSm3 [K12622]
137973671: probable U6 snRNA-associated Sm-like protein LSm4 [K12623]
137984273: U6 snRNA-associated Sm-like protein LSm5 isoform X1 [K12624]
137989068: U6 snRNA-associated Sm-like protein LSm6 [K12625]
138008298: U6 snRNA-associated Sm-like protein LSm7 [K12626]
138010601: U6 snRNA-associated Sm-like protein LSm8 [K12627]
138003402: polyadenylate-binding protein 1-like isoform X1 [K13126]
138003403: polyadenylate-binding protein 1A-like [K13126]
138012810: ATP-dependent DNA/RNA helicase DHX36-like [K14442; EC 5.6.2.6]
137969564: protein Tob1-like [K14443]
138000004: U8 snoRNA-decapping enzyme [K16855; EC 3.6.1.62, 3.6.1.64]
137992487: DIS3-like exonuclease 1 [K18681; EC 3.1.13.-]

The pathway described above: RNA degradation - Montipora foliosa
KEGG pathway mfoo03018
Class: Genetic Information Processing > Folding, sorting and degradation
